Generation of precursor metabolites and energy

Organism: Gossypium raimondii
Source: Plant Reactome R-GRA-2961031; GO: generation of precursor metabolites and energy (GO:0006091)

Inferred computationally, by protein orthology, from the curated rice pathway; names of forms and residue numbers follow that pathway's proteins.

Parent pathway: Metabolism and regulation
Sub-pathways:
- Mitochondrial pyruvate metabolism
- TCA cycle (plant)

Genes (sub-pathways included) (31): B456_003G006000, B456_007G0971002, LOC105762987, LOC105763195, LOC105763209, LOC105763285, LOC105763698, LOC105766386, LOC105768465, LOC105769090, LOC105769320, LOC105772642, LOC105775968, LOC105778421, LOC105779415, LOC105779416, LOC105779788, LOC105780036, LOC105780254, LOC105781570, LOC105783744, LOC105787544, LOC105790235, LOC105790430, LOC105794532, LOC105794972, LOC105796931, LOC105797262, LOC105798249, LOC105798262, LOC105799775